One subsystem of EMBL GEMs Dechloromonas aromatica RCB, a genome-scale metabolic model of Dechloromonas aromatica RCB: 4 reactions and 4 genes.
The model file names no subsystems; reactions are grouped by the subsystem or pathway that their identifiers have in BiGG, VMH, KEGG or MetaCyc, so a group may be only a fragment of its pathway.

1. Methylglyoxal synthase, EC 4.2.3.3
   Dihydroxyacetone phosphate -> Methylglyoxal + Phosphate  (cytosol)
   Genes: none (spontaneous)

2. Aldose reductase (methylglyoxal), EC 1.1.1.-
   H+ + Methylglyoxal + NADPH -> Acetol + NADP+  (cytosol)
   Genes: WP_011288489.1

3. Lactoylglutathione lyase, EC 4.4.1.5
   Reduced glutathione + Methylglyoxal -> (R)-S-Lactoylglutathione  (cytosol)
   Genes: WP_011289264.1

4. Hydroxyacylglutathione hydrolase, EC 3.1.2.6
   H2O + (R)-S-Lactoylglutathione -> Reduced glutathione + H+ + D-Lactate  (cytosol)
   Genes: WP_011286606.1 or WP_011287352.1

Subsystem: Methylglyoxal Metabolism